# Protein biosynthesis > translation elongation > eEF5 poly-P/G elongation factor activity > poly-P/G elongation factor (eEF5/eIF5A)

Organism: Setaria viridis
Source: MapMan bin assignment (PLAZA 5.0)

Genes assigned to this bin (4):
LOC117837645, LOC117844876, LOC117845039, Sevir.3G371901

Identifier: 17.5.3.1
Parent bin: Protein biosynthesis > translation elongation > eEF5 poly-P/G elongation factor activity
